Purine metabolism in Desulfosporosinus lacus DSM 15449
Subsystem of EMBL GEMs Desulfosporosinus lacus DSM 15449, a genome-scale metabolic model of Desulfosporosinus lacus DSM 15449. It holds 3 reactions and 2 genes.
The model file names no subsystems; reactions are grouped by the subsystem or pathway that their identifiers have in BiGG, VMH, KEGG or MetaCyc, so a group may be only a fragment of its pathway.

reaction | equation | compartment | EC | gene rule | PMID
ALLTNt2r: Allantoin transport in via proton symport | Allantoin [extracellular space] + H+ [extracellular space] <=> Allantoin [cytosol] + H+ [cytosol] | several | - | WP_073027743.1 | -
DGNSK: Deoxyguanosine kinase | ATP + Deoxyguanosine => ADP + DGMP + H+ | cytosol | 2.7.1.113, 2.7.1.145, 2.7.1.74 | - | -
NDPK9: Nucleoside diphosphate kinase  ATPIDP | ATP + IDP => ADP + ITP | cytosol | 2.7.4.6 | WP_073026874.1 | -